Organism: Cucumis sativus
Source: MapMan bin assignment (MapMan store resource 536)

Genes assigned to this bin (3):
- csav3_3g018420
- csav3_7g029390
- csav3_3g039900

MapMan bin: Vesicle trafficking > exocytic trafficking > Exocyst complex > component SEC15
Identifier: 22.4.1.7
Parent bin: Vesicle trafficking > exocytic trafficking > Exocyst complex
